phospholipid desaturation

Organism: Ananas comosus
Source: PineappleCyc enzyme list, placed on PMN pathways by enzyme name (computationally predicted pathway/genome database)

Reactions in order:
1. 1-oleoyl-2-oleoyl-phosphatidylcholine + dioxygen + 2 ferrocytochrome b5 + 2 H+ => 1-linoleoyl-2-oleoyl-phosphatidylcholine + 2 H2O + 2 ferricytochrome b5 (EC 1.14.19.22; RXN-8320)
   no enzyme is linked to this step in the database
2. 1-linoleoyl-2-oleoyl-phosphatidylcholine + dioxygen + 2 ferrocytochrome b5 + 2 H+ => 1-α-linolenoyl-2-oleoyl-phosphatidylcholine + 2 H2O + 2 ferricytochrome b5 (EC 1.14.19.25; RXN-8321)
   no enzyme is linked to this step in the database
3. 1-α-linolenoyl-2-oleoyl-phosphatidylcholine + dioxygen + 2 ferrocytochrome b5 + 2 H+ => 1-α-linolenoyl-2-linoleoyl-phosphatidylcholine + 2 H2O + 2 ferricytochrome b5 (EC 1.14.19.22; RXN-8330)
   no enzyme is linked to this step in the database
4. 1-oleoyl-2-oleoyl-phosphatidylcholine + dioxygen + 2 ferrocytochrome b5 + 2 H+ => 1-oleoyl-2-linoleoyl-phosphatidylcholine + 2 H2O + 2 ferricytochrome b5 (EC 1.14.19.22; RXN-8327)
   no enzyme is linked to this step in the database
5. 1-oleoyl-2-linoleoyl-phosphatidylcholine + dioxygen + 2 ferrocytochrome b5 + 2 H+ => 1-linoleoyl-2-linoleoyl-phosphatidylcholine + 2 H2O + 2 ferricytochrome b5 (EC 1.14.19.22; RXN-8322)
   no enzyme is linked to this step in the database
6. 1-linoleoyl-2-linoleoyl-phosphatidylcholine + dioxygen + 2 ferrocytochrome b5 + 2 H+ => 1-α-linolenoyl-2-linoleoyl-phosphatidylcholine + 2 H2O + 2 ferricytochrome b5 (EC 1.14.19.25; RXN-8323)
   no enzyme is linked to this step in the database
7. 1-α-linolenoyl-2-linoleoyl-phosphatidylcholine + dioxygen + 2 ferrocytochrome b5 + 2 H+ => 1-α-linolenoyl-2-α-linolenoyl-phosphatidylcholine + 2 H2O + 2 ferricytochrome b5 (EC 1.14.19.25; RXN-8331)
   no enzyme is linked to this step in the database
   follows step 3
8. 1-oleoyl-2-linoleoyl-phosphatidylcholine + dioxygen + 2 ferrocytochrome b5 + 2 H+ => 1-oleoyl-2-α-linolenoyl-phosphatidylcholine + 2 H2O + 2 ferricytochrome b5 (EC 1.14.19.25; RXN-8326)
   no enzyme is linked to this step in the database
   follows step 4
9. 1-oleoyl-2-α-linolenoyl-phosphatidylcholine + dioxygen + 2 ferrocytochrome b5 + 2 H+ => 1-linoleoyl-2-α-linolenoyl-phosphatidylcholine + 2 H2O + 2 ferricytochrome b5 (EC 1.14.19.22; RXN-8324)
   no enzyme is linked to this step in the database
10. 1-linoleoyl-2-oleoyl-phosphatidylcholine + dioxygen + 2 ferrocytochrome b5 + 2 H+ => 1-linoleoyl-2-linoleoyl-phosphatidylcholine + 2 H2O + 2 ferricytochrome b5 (EC 1.14.19.22; RXN-8328)
   no enzyme is linked to this step in the database
   follows step 1
11. 1-linoleoyl-2-linoleoyl-phosphatidylcholine + dioxygen + 2 ferrocytochrome b5 + 2 H+ => 1-linoleoyl-2-α-linolenoyl-phosphatidylcholine + 2 H2O + 2 ferricytochrome b5 (EC 1.14.19.25; RXN-8329)
   no enzyme is linked to this step in the database
   follows step 5
12. 1-linoleoyl-2-α-linolenoyl-phosphatidylcholine + dioxygen + 2 ferrocytochrome b5 + 2 H+ => 1-α-linolenoyl-2-α-linolenoyl-phosphatidylcholine + 2 H2O + 2 ferricytochrome b5 (EC 1.14.19.25; RXN-8325)
   no enzyme is linked to this step in the database
   follows step 9
13. 1-oleoyl-2-palmitoyl-phosphatidylglycerol + dioxygen + 2 reduced ferredoxin [iron-sulfur] cluster + 2 H+ => 1-linoleoyl-2-palmitoyl-phosphatidylglycerol + 2 H2O + 2 oxidized ferredoxin [iron-sulfur] cluster (EC 1.14.19.23; RXN-8316)
   enzyme: 1-18:1-2-16:0-phosphatidylglycerol desaturase, encoded by Aco014859
14. 1-linoleoyl-2-palmitoyl-phosphatidylglycerol + dioxygen + 2 reduced ferredoxin [iron-sulfur] cluster + 2 H+ => 1-α-linolenoyl-2-palmitoyl-phosphatidylglycerol + 2 H2O + 2 oxidized ferredoxin [iron-sulfur] cluster (EC 1.14.19.35; RXN-8317)
   enzyme: 1-18:2-2-16:0-phosphatidylglycerol desaturase, encoded by Aco014859
15. 1-α-linolenoyl-2-palmitoyl-phosphatidylglycerol + dioxygen + 2 reduced ferredoxin [iron-sulfur] cluster + 2 H+ => 1-α-linolenoyl-2-(3E)-hexadecenoyl-phosphatidylglycerol + 2 H2O + 2 oxidized ferredoxin [iron-sulfur] cluster (EC 1.14.19.43; RXN-8319)
   enzyme: 1-18:3-2-16:0-phosphatidylglycerol desaturase, encoded by Aco014859
16. 1-oleoyl-2-palmitoyl-phosphatidylglycerol + dioxygen + 2 reduced ferredoxin [iron-sulfur] cluster + 2 H+ => 1-oleoyl-2-(3E)-hexadecenoyl-phosphatidylglycerol + 2 H2O + 2 oxidized ferredoxin [iron-sulfur] cluster (EC 1.14.19.43; RXN-1725)
   enzyme: 1-18:1-2-16:0-phosphatidylglycerol desaturase, encoded by Aco014859
17. 1-oleoyl-2-(3E)-hexadecenoyl-phosphatidylglycerol + dioxygen + 2 reduced ferredoxin [iron-sulfur] cluster + 2 H+ => 1-linoleoyl-2-(3E)-hexadecenoyl-phosphatidylglycerol + 2 H2O + 2 oxidized ferredoxin [iron-sulfur] cluster (EC 1.14.19.23; RXN-1726)
   no enzyme is linked to this step in the database
18. 1-linoleoyl-2-palmitoyl-phosphatidylglycerol + dioxygen + 2 reduced ferredoxin [iron-sulfur] cluster + 2 H+ => 1-linoleoyl-2-(3E)-hexadecenoyl-phosphatidylglycerol + 2 H2O + 2 oxidized ferredoxin [iron-sulfur] cluster (EC 1.14.19.43; RXN-8318)
   enzyme: 1-18:2-2-16:0-phosphatidylglycerol desaturase, encoded by Aco014859
   follows step 13
19. 1-linoleoyl-2-(3E)-hexadecenoyl-phosphatidylglycerol + dioxygen + 2 reduced ferredoxin [iron-sulfur] cluster + 2 H+ => 1-α-linolenoyl-2-(3E)-hexadecenoyl-phosphatidylglycerol + 2 H2O + 2 oxidized ferredoxin [iron-sulfur] cluster (EC 1.14.19.35; RXN-1727)
   no enzyme is linked to this step in the database
   follows step 17
20. 1-palmitoyl-2-oleoyl-phosphatidylcholine + dioxygen + 2 ferrocytochrome b5 + 2 H+ => 1-palmitoyl-2-linoleoyl-phosphatidylcholine + 2 H2O + 2 ferricytochrome b5 (EC 1.14.19.22; RXN-8360)
   no enzyme is linked to this step in the database
21. 1-palmitoyl-2-linoleoyl-phosphatidylcholine + dioxygen + 2 ferrocytochrome b5 + 2 H+ => 1-palmitoyl-2-α-linolenoyl-phosphatidylcholine + 2 H2O + 2 ferricytochrome b5 (EC 1.14.19.25; RXN-8361)
   no enzyme is linked to this step in the database

Genes (1): Aco014859

Identifier: PWY-762
Synonyms: fatty acid desaturation; polyunsaturated phospholipid biosynthesis
Pathway class: Phospholipid Biosynthesis
Evidence in the reference record: experimental
References: PMID 10677432

Summary (from the reference record of this pathway):
Fatty acids constitute a major component of plant membranes in the form of glycerolipids, mainly phosphoglycerolipids and glycosylglycerolipids. The majority of them have C16 or C18 carbon chains and are attached to the sn-1 and sn-2 positions of the glycerol backbone. In Arabidopsis, the major fatty acids are C16:0, C16:1, C16:2, C16:3, C18:1, C18:2, and C18:3. Unsaturated fatty acids are significant to membrane functions such as photosynthesis and cold tolerance. C16:3 and C18:3 together make up more than 90% of the fatty acid content of monogalactosyldiacylglycerol (MGDG), a major glycosylglycerolipid of leaf chloroplast membranes. C18:1 is desaturated from C18:0 in the form of stearoyl-ACP (oleate biosynthesis I (plants)) and is subsequently incorporated into glycerolipids. The rest of the unsaturated fatty acids, C16:1, C16:2, C16:3, C18:2 and C18:3, on the other hand, are desaturated from C16:0 or C18:1 after C16:0 and C18:1 are incorporated into glycerolipids. These latter desaturation processes are catalyzed by membrane-bound fatty acid desaturases, and occur in chloroplasts and ER. Fatty acid desaturation is best studied in Arabidopsis using desaturase mutants. The desaturation of phosphatidylglycerol occurs in the chloroplast, and the desaturation of phosphatidylcholine occurs in the ER. Note that desaturation occurs on both sn-1 and sn-2 acyl chains, and that the order of the desaturation steps on one chain versus the other is not known. Here, all the possible steps are presented.
